Vitamin B6 metabolism - Streptomyces glaucescens
KEGG pathway sgu00750
Organism: Streptomyces glaucescens (Prokaryotes > Bacteria > Actinomycetota > Streptomyces)
Projected from a reference pathway through KEGG orthologs, so not all of it need apply to this organism.
Class: Metabolism > Metabolism of cofactors and vitamins

Reactions
2-Oxo-3-hydroxy-4-phosphobutanoate <=> O-Phospho-4-hydroxy-L-threonine. O-Phospho-4-hydroxy-L-threonine + 2-Oxoglutarate <=> 2-Oxo-3-hydroxy-4-phosphobutanoate + L-Glutamate (R05085, EC 2.6.1.52). Catalysed by phosphoserine aminotransferase: serC (SGLAU_15160).
Pyridoxine phosphate => Pyridoxal phosphate. Pyridoxine phosphate + Oxygen <=> Hydrogen peroxide + Pyridoxal phosphate (R00278, EC 1.4.3.5). Catalysed by pyridoxamine 5'-phosphate oxidase: pdxH2 (SGLAU_14965), pdxH (SGLAU_15095).
D-Ribose 5-phosphate + D-Glyceraldehyde 3-phosphate + L-Glutamine => Pyridoxal phosphate. D-Ribose 5-phosphate + D-Glyceraldehyde 3-phosphate + L-Glutamine <=> Pyridoxal phosphate + L-Glutamate + 3 H2O + Orthophosphate (R10089, EC 4.3.3.6). Catalysed by pyridoxal 5'-phosphate synthase pdxS subunit: pdxS (SGLAU_06145); pyridoxal 5'-phosphate synthase pdxT subunit: pdxT (SGLAU_06140).
O-Phospho-4-hydroxy-L-threonine => 4-Hydroxy-L-threonine. O-Phospho-4-hydroxy-L-threonine + H2O <=> 4-Hydroxy-L-threonine + Orthophosphate (R05086, EC 4.2.3.1). Catalysed by threonine synthase: thrC (SGLAU_22960), SGLAU_15425.
Pyridoxine <=> Pyridoxal. Pyridoxine + Oxygen <=> Pyridoxal + Hydrogen peroxide (R01711, EC 1.4.3.5). Catalysed by pyridoxamine 5'-phosphate oxidase: pdxH2, pdxH.
Pyridoxamine phosphate => Pyridoxal phosphate. Pyridoxamine phosphate + H2O + Oxygen <=> Pyridoxal phosphate + Ammonia + Hydrogen peroxide (R00277, EC 1.4.3.5). Catalysed by pyridoxamine 5'-phosphate oxidase: pdxH2, pdxH.
Pyridoxamine <=> Pyridoxal. Pyridoxamine + H2O + Oxygen <=> Pyridoxal + Ammonia + Hydrogen peroxide (R01710, EC 1.4.3.5). Catalysed by pyridoxamine 5'-phosphate oxidase: pdxH2, pdxH.

Modules complete in this genome
Pyridoxal phosphate biosynthesis, R5P + glyceraldehyde-3P + glutamine => pyridoxal-P (M00916)
